A KEGG organism pathway
Organism: Methylotuvimicrobium buryatense (Prokaryotes > Bacteria > other Gammaproteobacteria > Methylotuvimicrobium)
Genes are placed on KEGG's reference pathway by orthology. The organism may not use every step.

## Genes
  htpG (EQU24_17885): molecular chaperone HtpG [K04079]
  EQU24_00525: tRNA-Met [K14230]
  EQU24_05220: tRNA-Met [K14230]
  EQU24_10780: tRNA-Met [K14230]
  EQU24_03380: heat-shock protein Hsp70 [K04043]
  dnaK (EQU24_11540): molecular chaperone DnaK [K04043]
  EQU24_05925: chaperonin GroEL [K04077; EC 5.6.1.7]
  groL (EQU24_08655): chaperonin GroEL [K04077; EC 5.6.1.7]
  groL (EQU24_17825): chaperonin GroEL [K04077; EC 5.6.1.7]

This pathway is Integrated stress response (ISR) signaling pathway - Methylotuvimicrobium buryatense.
KEGG pathway mbur04156
Class: Cellular Processes > Cell growth and death
